Organism: Sus scrofa

Inferred computationally, by protein orthology, from the curated human pathway; names of forms and residue numbers follow that pathway's proteins.

Steps, following the curated links (steps without a link are placed after those that make their inputs):

Step 1. ATF7IP:SETDB1 binds SUMO2-6K-TRIM28:KRAB-ZFP:retroelement chromatin
Inputs: ATF7IP:SETDB1 + SUMO2-6K-TRIM28:KRAB-ZFP:retroelement chromatin
Outputs: ATF7IP:SETDB1:SUMO2-6K-TRIM28:KRAB-ZFP:retroelement chromatin
Compartment: nucleoplasm
Where:
  ATF7IP:SETDB1 = complex of ATF7IP, SETDB1
  SUMO2-6K-TRIM28:KRAB-ZFP:retroelement chromatin = complex of KRAB-ZFP:retroelement chromatin, 2 SUMO2-K554,K575,K676,K750,K779,K804-TRIM28
  KRAB-ZFP:retroelement chromatin = complex of ZNFs that bind retroelements, Retroelement chromatin
  ZNFs that bind retroelements = any of A0A287A520(1-620), LOC100520720(1-540), A0A287A520(1-718), ZNF317, A0A287A520(1-509), ZNF3(1-553), ZNF33B(1-810), Homologues of ZNF418, ZNF454, A0A287A520(1-674), A0A287A520(1-462), ZNF555(1-464), Homologues of ZNF708, A0A287A520(1-523), Homologues of ZNF778, A0A287A520(1-651)
  Homologues of ZNF418 = any of A0A287B4F4(1-676), LOC110261320(1-676)
  Homologues of ZNF708 = any of A0A5G2QFV9(1-563), A0A5G2R286(1-563), A0A5G2RF71(1-563), A0A8W4F9T2(1-563), A0A8W4FAQ8(1-563), ZNF215(1-563), LOC110262090(1-563)
  Homologues of ZNF778 = any of LOC100519853(1-729), ZNF74(1-729), LOC110261296(1-729), ZNF383(1-729)
  Retroelement chromatin = complex of Ghost homologue of Retroelements repressed by KRAB-ZFPs, Nucleosome
  Nucleosome = complex of 2 HIST1H4 (H4C11), 2 Histone H3, 2 Histone H2A, 2 Histone H2B
  Histone H3 = any of HIST1H3E (H3C4), H3C15 (H3C14)(1-136), H3-3A
  Histone H2A = any of H2AB3 (H2AB2), H2AC4 (H2AC8), HIST1H2AJ homologue H2AC14, H2AC6, HIST2H2AA3 homologue H2AC18, HIST2H2AC homologue H2AC20, H2AJ, H2AZ2, H2AX
  Histone H2B = any of Homologues of HIST3H2BB, A0A8W4FCQ5, H2BC5, H2BC9 (H2BC8), LOC100155267, HIST1H2BH homologue H2BC12, HIST1H2BJ homologue H2BC21
  Homologues of HIST3H2BB = any of HIST3H2BB homologue H2BC26, HIST3H2BB homologue H2BC11
  SUMO2-K554,K575,K676,K750,K779,K804-TRIM28: with sumoylated lysine at 554, sumoylated lysine at 575, sumoylated lysine at 676, sumoylated lysine at 750, sumoylated lysine at 779, sumoylated lysine at 804
  ATF7IP:SETDB1:SUMO2-6K-TRIM28:KRAB-ZFP:retroelement chromatin = complex of KRAB-ZFP:retroelement chromatin, ATF7IP:SETDB1, 2 SUMO2-K554,K575,K676,K750,K779,K804-TRIM28
PMID: 31576654, 11959841, 26813693, 16567619, 14536086
Next: step 2

Step 2. SETDB1 in ATF7IP:SETDB1:SUMO2-6K-TRIM28:KRAB-ZFP:retroelement trimethylates lysine-9 of histone H3 in nucleosomes
Inputs: ATF7IP:SETDB1:SUMO2-6K-TRIM28:KRAB-ZFP:retroelement chromatin + 6 SAM
Outputs: 6 SAH + ATF7IP:SETDB1:SUMO2-6K-TRIM28:KRAB-ZFP:retroelement chromatin with H3K9me3
Compartment: nucleoplasm
Catalysed by: ATF7IP:SETDB1:SUMO2-6K-TRIM28:KRAB-ZFP:retroelement chromatin, histone H3 methyltransferase activity (active unit: SETDB1)
Where:
  SAM = S-adenosyl-L-methionine zwitterion
  SAH = S-adenosyl-L-homocysteine zwitterion
  ATF7IP:SETDB1:SUMO2-6K-TRIM28:KRAB-ZFP:retroelement chromatin with H3K9me3 = complex of KRAB-ZFP:retroelement chromatin with H3K9me3, ATF7IP:SETDB1, 2 SUMO2-K554,K575,K676,K750,K779,K804-TRIM28
  KRAB-ZFP:retroelement chromatin with H3K9me3 = complex of ZNFs that bind retroelements, Retroelement chromatin with H3K9me3
  Retroelement chromatin with H3K9me3 = complex of Ghost homologue of Retroelements repressed by KRAB-ZFPs, Nucleosome with H3K9me3
  Nucleosome with H3K9me3 = complex of 2 HIST1H4 (H4C11), 2 Histone H2A, 2 Histone H2B, 2 H3K9me3
  H3K9me3 = any of HIST1H3E (H3C4) {N6,N6,N6-trimethyl-L-lysine at 10}, H3C15 (H3C14)(2-136) {N6,N6,N6-trimethyl-L-lysine at 10}, Me3K-10-H3F3A (H3-3A)
  Me3K-10-H3F3A (H3-3A): with N6,N6,N6-trimethyl-L-lysine at 10
PMID: 31576654, 26813693, 11959841, 20075919, 23293284, 33256805, 20221260, 20164836, 21624812, 14536086

Step 3. CBX5 (HP-1alpha) binds TRIM28 (KAP1) in SUMO2-6K-TRIM28:KRAB-ZFP:retroelement chromatin
Inputs: SUMO2-6K-TRIM28:KRAB-ZFP:retroelement chromatin + CBX5
Outputs: CBX5:SUMO2-6K-TRIM28:KRAB-ZFP:retroelement
Compartment: nucleoplasm
Where:
  CBX5:SUMO2-6K-TRIM28:KRAB-ZFP:retroelement = complex of CBX5, SUMO2-6K-TRIM28:KRAB-ZFP:retroelement chromatin
PMID: 15882967, 12869583, 10330177, 16954381, 34106828, 31427381

Step 4. KRAB-ZFP binds retroelement DNA in chromatin
Inputs: ZNFs that bind retroelements + Retroelement chromatin
Outputs: KRAB-ZFP:retroelement chromatin
Compartment: nucleoplasm
PMID: 25274305, 35315771, 2028256, 25690854, 29146583, 28273063, 31006620, 27852650, 35179489, 37730438

Genes (45): A0A287A520, A0A287B4F4, A0A5G2QFV9, A0A5G2R286, A0A5G2RF71, A0A8W4F9T2, A0A8W4FAQ8, A0A8W4FCQ5, ATF7IP, CBX5, H2AB2, H2AC14, H2AC18, H2AC20, H2AC6, H2AC8, H2AJ, H2AX, H2AZ2, H2BC11, H2BC12, H2BC21, H2BC26, H2BC5, H2BC8, H3-3A, H3C14, H3C4, H4C11, LOC100155267, LOC100519853, LOC100520720, LOC110261296, LOC110261320, LOC110262090, SETDB1, TRIM28, ZNF215, ZNF3, ZNF317, ZNF33B, ZNF383, ZNF454, ZNF555, ZNF74

These steps make up the pathway: Regulation of endogenous retroelements by KRAB-ZFP proteins
Reactome R-SSC-9843940; GO: transposable element silencing by heterochromatin formation (GO:0141005)

Parent pathway: Regulation of endogenous retroelements

PMID: 21784874, 25274305, 8769649, 11959841, 28935117, 27852650, 24162661, 29728366, 11230151, 28765213, 28273063, 16606702, 37730438